PRPP biosynthesis

Organism: Zea mays Ki3
Source: MaizeGDB_E2P2_Ki3 E2P2 pathway table (computationally predicted pathway/genome database)

Identifier: PWY0-662
Synonyms: 5-phosphoribosyl 1-pyrophosphate biosynthesis
Pathway class: Sugar Phosphate Biosynthesis
Linked pathways: D-ribose 5-phosphate -> pentose phosphate pathway (non-oxidative branch) -> ribose phosphorylation
Evidence in the reference record: experimental

Summary (from the reference record of this pathway):
General background: Phosphoribosyl-α-1-diphosphate (PRPP) is the starting point for the de novo biosynthesis of purines (see DENOVOPURINE3-PWY, superpathway of purine nucleotides de novo biosynthesis I) and histidine biosynthesis and is the phosphoribosyl donor involved in the biosynthesis and salvage of pyrimidines (see UMP biosynthesis, pyrimidine salvage pathway) and tryptophan biosynthesis. Therefore PRPP synthases catalyzing PRPP are believed to be essential for all free living organisms [PMID 15820655]. PRPP may be synthesized from ribose 5-phosphate by PRPP synthase or, alternately, by the enzymes phosphopentomutase, ribose 1-phosphokinase (putative), and ribose 1,5-bisphosphokinase as shown in E. coli [PMID 12700258]. About the pathway: The PRPP synthases catalyzing the formation of PRPP from ribose 5-phosphate (RPP) can be divided into two classes. Class 1 comprises the 'classical' PRPP synthases requiring inorganic phosphate (Pi) for maximal activity. Class 2 is a recently discovered novel group of PRPP synthases which do not need Pi for activity, exhibit a low specificity for diphosphoryl donors and lack allosteric regulation [PMID 11278632] [PMID 11604537]. The genes encoding four isoforms of 5-phospho-D-ribosyl alpha-1-diphosphate synthase, i.e. PRPP synthases 1 to 4 have been identified in Arabidopsis thaliana and partially characterized. PRPP synthases 1 and 2 belong to the classic class I and reach maximal activity only when provided with Pi whereas PRPP synthases 3 and 4 were independent of Pi for activity [PMID 10082968]. The occurrence of those two classes of PRPP synthases in plants has been discussed as a functional redundancy that may support the PRPP formation over a wide range and more independent of intracellular Pi concentrations.

Reaction steps:
1. D-ribose 5-phosphate + ATP => H+ + 5-phospho-α-D-ribose 1-diphosphate + AMP (EC 2.7.6.1; PRPPSYN-RXN)
   enzyme: ribose-phosphate diphosphokinase, encoded by Zm00029ab000170, Zm00029ab000230, Zm00029ab000250, Zm00029ab000390, Zm00029ab000410, Zm00029ab160010, Zm00029ab195630, Zm00029ab239240, Zm00029ab263140, Zm00029ab404730

Genes (10): Zm00029ab000170, Zm00029ab000230, Zm00029ab000250, Zm00029ab000390, Zm00029ab000410, Zm00029ab160010, Zm00029ab195630, Zm00029ab239240, Zm00029ab263140, Zm00029ab404730
